Pathway: Fructose and mannose metabolism - Pseudocitrobacter corydidari
KEGG pathway psgc00051
Organism: Pseudocitrobacter corydidari (Prokaryotes > Bacteria > Enterobacteria > Pseudocitrobacter)
Projected from a reference pathway through KEGG orthologs, so not all of it need apply to this organism.
Class: Metabolism > Carbohydrate metabolism

[GDP-Man biosynthesis, Fru-6P => GDP-Man (module M01000, complete in this genome)]
1) D-Fructose 6-phosphate <=> D-Mannose 6-phosphate. D-Mannose 6-phosphate <=> D-Fructose 6-phosphate (R00772, EC 5.3.1.8). Catalysed by mannose-6-phosphate isomerase: manA (G163CM_10900).
2) D-Mannose 6-phosphate <=> D-Mannose 1-phosphate (R01818, EC 5.4.2.8). Catalysed by phosphomannomutase: algC_1 (G163CM_05720), algC_2 (G163CM_14080).
3) D-Mannose 1-phosphate => GDP-mannose. GTP + D-Mannose 1-phosphate <=> Diphosphate + GDP-mannose (R00885, EC 2.7.7.13). Catalysed by mannose-1-phosphate guanylyltransferase: manC1 (G163CM_05710).

[GDP-L-Fuc biosynthesis, GDP-Man => GDP-L-Fuc (module M01016, complete in this genome)]
1) GDP-mannose => GDP-4-dehydro-6-deoxy-D-mannose. GDP-mannose <=> GDP-4-dehydro-6-deoxy-D-mannose + H2O (R00888, EC 4.2.1.47). Catalysed by GDPmannose 4,6-dehydratase: gmd (G163CM_05670).
2) GDP-4-dehydro-6-deoxy-D-mannose => GDP-L-fucose. GDP-L-fucose + NADP+ <=> GDP-4-dehydro-6-deoxy-D-mannose + NADPH + H+ (R05692, EC 1.1.1.271). Catalysed by GDP-L-fucose synthase: fcl (G163CM_05680).

[Further reactions]
  D-Fructose => D-Fructose 6-phosphate. ATP + D-Fructose <=> ADP + D-Fructose 6-phosphate (R00760, EC 2.7.1.4). Catalysed by fructokinase: mak (G163CM_24730).
  D-Fructose 6-phosphate => D-Fructose 1,6-bisphosphate. ATP + D-Fructose 6-phosphate <=> ADP + D-Fructose 1,6-bisphosphate (R00756, EC 2.7.1.11). Catalysed by 6-phosphofructokinase 1: pfkA (G163CM_36570); 6-phosphofructokinase 2: pfkB (G163CM_09610).
  D-Fructose 1,6-bisphosphate => D-Fructose 6-phosphate. D-Fructose 1,6-bisphosphate + H2O <=> D-Fructose 6-phosphate + Orthophosphate (R00762, EC 3.1.3.11). Catalysed by fructose-1,6-bisphosphatase II: glpX (G163CM_36780); fructose-1,6-bisphosphatase I: fbp (G163CM_30670).
  D-Fructose 1,6-bisphosphate <=> D-Glyceraldehyde 3-phosphate. D-Fructose 1,6-bisphosphate <=> Glycerone phosphate + D-Glyceraldehyde 3-phosphate (R01068, EC 4.1.2.13). Catalysed by fructose-bisphosphate aldolase, class II: fbaA (G163CM_44080); fructose-bisphosphate aldolase, class I: fbaB (G163CM_05330).
  D-Glyceraldehyde 3-phosphate <=> Glycerone phosphate (R01015, EC 5.3.1.1). Catalysed by triosephosphate isomerase (TIM): tpiA (G163CM_36730).
  D-Fructose 1-phosphate <=> Glycerone phosphate + D-Glyceraldehyde (R02568, EC 4.1.2.13). Catalysed by fructose-bisphosphate aldolase, class II: fbaA; fructose-bisphosphate aldolase, class I: fbaB.
  D-Fructose 1-phosphate => D-Fructose 1,6-bisphosphate. ATP + D-Fructose 1-phosphate <=> ADP + D-Fructose 1,6-bisphosphate (R13203, EC 2.7.1.56). Catalysed by 1-phosphofructokinase: lacC_1 (G163CM_04460).
  D-Fructose => D-Fructose 1-phosphate. Protein N(pi)-phospho-L-histidine + D-Fructose <=> Protein histidine + D-Fructose 1-phosphate (R03232, EC 2.7.1.202). Catalysed by fructose PTS system EIIBC or EIIC component: fruA_1 (G163CM_04470), fruA_2 (G163CM_41750).
  D-Mannose => D-Mannose 6-phosphate. Protein N(pi)-phospho-L-histidine + D-Mannose <=> Protein histidine + D-Mannose 6-phosphate (R02630, EC 2.7.1.191). Catalysed by mannose PTS system EIIAB component: manX (G163CM_08530); mannose PTS system EIIC component: manY (G163CM_08520); mannose PTS system EIID component: manZ (G163CM_08510).
  2-(alpha-D-Mannosyl)-3-phosphoglycerate => 2-O-(alpha-D-Mannosyl)-D-glycerate. 2-(alpha-D-Mannosyl)-3-phosphoglycerate + H2O <=> 2-O-(alpha-D-Mannosyl)-D-glycerate + Orthophosphate (R05790, EC 3.1.3.70). Catalysed by mannosyl-3-phosphoglycerate phosphatase: yedP (G163CM_06890).
  L-Rhamnose <=> L-Rhamnulose (R02437, EC 5.3.1.14). Catalysed by L-rhamnose isomerase: rhaA (G163CM_36450).
  L-Rhamnulose => L-Rhamnulose 1-phosphate. ATP + L-Rhamnulose <=> ADP + L-Rhamnulose 1-phosphate (R03014, EC 2.7.1.5). Catalysed by rhamnulokinase: rhaB (G163CM_36460).
  L-Rhamnulose 1-phosphate => (S)-Lactaldehyde + Glycerone phosphate. L-Rhamnulose 1-phosphate <=> Glycerone phosphate + (S)-Lactaldehyde (R02263, EC 4.1.2.19). Catalysed by rhamnulose-1-phosphate aldolase: rhaD (G163CM_36440).
  alpha-D-Glucose <=> D-Fructose (R00878, EC 5.3.1.5). Catalysed by xylose isomerase: xylA (G163CM_37670).
  Sorbitol 6-phosphate <=> Sorbose 1-phosphate. Sorbitol 6-phosphate + NADP+ <=> Sorbose 1-phosphate + NADPH + H+ (R03234, EC 1.1.1.-). Catalysed by L-sorbose 1-phosphate reductase: yggP (G163CM_32950).
  Sorbitol 6-phosphate <=> D-Fructose 6-phosphate. Sorbitol 6-phosphate + NAD+ <=> D-Fructose 6-phosphate + NADH + H+ (R07133, EC 1.1.1.140). Catalysed by sorbitol-6-phosphate 2-dehydrogenase: bacC (G163CM_32900).
  D-Allose 6-phosphate <=> D-Allulose 6-phosphate (R09030, EC 5.3.1.6). Catalysed by ribose 5-phosphate isomerase B: lacB (G163CM_13950).
  L-Sorbose => Sorbose 1-phosphate. Protein N(pi)-phospho-L-histidine + L-Sorbose <=> Protein histidine + Sorbose 1-phosphate (R04076, EC 2.7.1.206). Catalysed by sorbose PTS system EIIA component: sorF (G163CM_32910); sorbose PTS system EIIB component: sorB (G163CM_32920); sorbose PTS system EIIC component: sorA (G163CM_32930); sorbose PTS system EIID component: sorM (G163CM_32940).
  L-Fucose => L-Fucono-1,5-lactone. L-Fucose + NAD+ <=> L-Fucono-1,5-lactone + NADH + H+ (R08926, EC 1.1.1.122). Catalysed by D-threo-aldose 1-dehydrogenase: pld1 (G163CM_38400).
  D-Mannitol 1-phosphate <=> D-Fructose 6-phosphate. D-Mannitol 1-phosphate + NAD+ <=> D-Fructose 6-phosphate + NADH + H+ (R00758, EC 1.1.1.17). Catalysed by mannitol-1-phosphate 5-dehydrogenase: mtlD (G163CM_37330).
  D-Mannitol 1-phosphate <=> Mannitol. D-Mannitol 1-phosphate + H2O <=> Mannitol + Orthophosphate (R02167, EC 3.1.3.22). Catalysed by mannitol-1-/sugar-/sorbitol-6-phosphatase: hxpA (G163CM_03630); mannitol-1-/sugar-/sorbitol-6-/2-deoxyglucose-6-phosphatase: hxpB (G163CM_14950).
  Mannitol => D-Mannitol 1-phosphate. Protein N(pi)-phospho-L-histidine + Mannitol <=> Protein histidine + D-Mannitol 1-phosphate (R02704, EC 2.7.1.197). Catalysed by mannitol PTS system EIICBA or EIICB component: mtlA_2 (G163CM_37340).

[Compounds on the reference map, across all species]
D-Fructose 6-phosphate; D-Fructose; GDP-mannose; Glycerone phosphate; D-Glyceraldehyde 3-phosphate; D-Mannose; (S)-Lactate; L-Sorbose; alpha-D-Glucose; D-Mannose 6-phosphate; GDP-L-fucose; D-Fructose 1,6-bisphosphate; Mannitol; (S)-Lactaldehyde; Mannan; L-Rhamnose; D-Glyceraldehyde; D-Mannose 1-phosphate; D-Mannitol 1-phosphate; beta-D-Fructose 2,6-bisphosphate; D-Sorbitol; L-Rhamnulose; GDP-D-mannuronate; L-Fucose; D-Fructose 1-phosphate; Sorbitol 6-phosphate; L-Fuculose 1-phosphate; L-Rhamnulose 1-phosphate; GDP-4-dehydro-6-deoxy-D-mannose; Fructan; D-Allose; L-Fuconate; L-Fuculose; (Alginate)n; L-Rhamnonate; L-Rhamnofuranose; 1,4-beta-D-Mannan; Sorbose 1-phosphate; D-Allose 6-phosphate; GDP-6-deoxy-D-talose; L-Fucose 1-phosphate; L-Rhamnono-1,4-lactone; GDP-6-deoxy-D-mannose; beta-D-Fructose 2-phosphate; 2-Dehydro-3-deoxy-L-fuconate; 2-Dehydro-3-deoxy-L-rhamnonate; (beta-D-Mannuronate)n; Oligouronide with 4-deoxy-alpha-L-erythro-hex-4-enopyranuronosyl group; ADP-mannose; 2-(alpha-D-Mannosyl)-3-phosphoglycerate; 2-O-(alpha-D-Mannosyl)-D-glycerate; L-Fucono-1,5-lactone; D-Allulose 6-phosphate; 2,4-Diketo-3-deoxy-L-fuconate; beta-L-Fucopyranose

[Modules complete in this genome]
  GDP-L-Fuc biosynthesis, GDP-Man => GDP-L-Fuc (M01016)
  GDP-Man biosynthesis, Fru-6P => GDP-Man (M01000)

[Related pathways]
  Glycolysis / Gluconeogenesis; Galactose metabolism; Ascorbate and aldarate metabolism; Amino sugar and nucleotide sugar metabolism; Pyruvate metabolism
